GMP biosynthesis in Kushneria avicenniae

Class: Purine metabolism. Proteins placed by automatic annotation (unreviewed entries).

Sub-pathway: GMP from XMP (L-Gln route)
Step 1 of 1: GMP synthase (glutamine-hydrolyzing) (EC 6.3.5.2). Genes: guaA (SAMN05421848_2103, A0A1I1KWW1)
  XMP + L-glutamine + ATP + H2O = GMP + L-glutamate + AMP + diphosphate + 2 H(+) [RHEA:11680]
